L-isoleucine biosynthesis in Microcella putealis

Class: Amino-acid biosynthesis. Proteins placed by automatic annotation (unreviewed entries).

Sub-pathway: L-isoleucine from 2-oxobutanoate
Step 1 of 4: acetolactate synthase (EC 2.2.1.6). Genes: EV141_1184 (A0A4Q7LSH7), EV141_1183 (A0A4V2EWX1)
  2 pyruvate + H(+) = (2S)-2-acetolactate + CO2 [RHEA:25249]
Step 2 of 4: ketol-acid reductoisomerase (NADP(+)) (EC 1.1.1.86); ketol-acid reductoisomerase [NAD(P)(+)] (EC 1.1.1.383). Genes: ilvC (EV141_1185, A0A4Q7LT28)
  (2R)-2,3-dihydroxy-3-methylbutanoate + NADP(+) = (2S)-2-acetolactate + NADPH + H(+) [RHEA:22068]
  (2R,3R)-2,3-dihydroxy-3-methylpentanoate + NADP(+) = (S)-2-ethyl-2-hydroxy-3-oxobutanoate + NADPH + H(+) [RHEA:13493]
Step 3 of 4: dihydroxy-acid dehydratase (EC 4.2.1.9). Genes: ilvD (EV141_1182, A0A4Q7LUL8)
  (2R)-2,3-dihydroxy-3-methylbutanoate = 3-methyl-2-oxobutanoate + H2O [RHEA:24809]
  (2R,3R)-2,3-dihydroxy-3-methylpentanoate = (S)-3-methyl-2-oxopentanoate + H2O [RHEA:27694]
Step 4 of 4: branched-chain-amino-acid transaminase (EC 2.6.1.42). Genes: EV141_1196 (A0A4Q7LSV0)
  L-leucine + 2-oxoglutarate = 4-methyl-2-oxopentanoate + L-glutamate [RHEA:18321]
  L-valine + 2-oxoglutarate = 3-methyl-2-oxobutanoate + L-glutamate [RHEA:24813]
  L-isoleucine + 2-oxoglutarate = (S)-3-methyl-2-oxopentanoate + L-glutamate [RHEA:24801]

Not placed at a step:
Other members. Genes: EV141_0808 (A0A4Q7M0N8)
